Organism: Lates calcarifer. Proteins placed by automatic annotation (unreviewed entries).

Member: aldose 1-epimerase (EC 5.1.3.3). Genes: GALM (A0A4W6EEA6)
  alpha-D-glucose = beta-D-glucose [RHEA:10264]
  alpha-D-galactose = beta-D-galactose [RHEA:28675]
Member: UDP-glucose--hexose-1-phosphate uridylyltransferase (EC 2.7.7.12). Genes: GALT (A0A4W6C369)
  alpha-D-galactose 1-phosphate + UDP-alpha-D-glucose = alpha-D-glucose 1-phosphate + UDP-alpha-D-galactose [RHEA:13989]
Member: UDP-glucose 4-epimerase (EC 5.1.3.2); UDP-N-acetylglucosamine 4-epimerase (EC 5.1.3.7). Genes: GALE (A0A4W6DP98)
  UDP-alpha-D-glucose = UDP-alpha-D-galactose [RHEA:22168]
  UDP-N-acetyl-alpha-D-glucosamine = UDP-N-acetyl-alpha-D-galactosamine [RHEA:20517]
Member: aldose 1-epimerase (EC 5.1.3.3). Genes: ENSLCAG00010011141.1 (A0A4W6DEI0)
  alpha-D-galactose = beta-D-galactose [RHEA:28675]

Pathway: galactose metabolism (carbohydrate metabolism) in Lates calcarifer.
